A KEGG organism pathway
Organism: Roseomonas mucosa (Prokaryotes > Bacteria > Alphaproteobacteria > Roseomonas)
Derived from the reference map by orthology, which does not show that the pathway is active here.
Only part of this genome's gene assignments is listed here.

## Interactions and regulation (reference wiring, genes placed by orthology)
* Key: -> activation, -| inhibition, => induced expression, =| repressed expression, --- binding, -+- dissociation, ..> indirect effect, -/- lost interaction, ... state change.
* ptsP -> ptsP (phosphorylation)
* ptsP -> FOB66_16600 [fruA] (phosphorylation)
* D-Mannose is linked to FOB66_18290 [manXa] (relation type not given)
* FOB66_18290 [manXa] is linked to D-Mannose 6-phosphate (relation type not given)
* pfkB is linked to beta-D-Fructose 1,6-bisphosphate (relation type not given)

## Genes
* pfkB (FOB66_16605): 1-phosphofructokinase [K00882; EC 2.7.1.56]
* FOB66_16600: PTS fructose transporter subunit EIIBC [K02770; EC 2.7.1.202]
* FOB66_18290: PTS sugar transporter subunit IIA [K02793; EC 2.7.1.191]
* ptsP (FOB66_18300): phosphoenolpyruvate--protein phosphotransferase [K08483; EC 2.7.3.9]
* ptsP (FOB66_16610): phosphoenolpyruvate--protein phosphotransferase [K23993; EC 2.7.3.9, 2.7.1.202]

Name of this pathway: Phosphotransferase system (PTS) - Roseomonas mucosa
KEGG pathway rmuc02060
Class: Environmental Information Processing > Membrane transport
